One subsystem of EMBL GEMs Nitrosovibrio tenuis Nv1, a genome-scale metabolic model of Nitrosovibrio tenuis Nv1: 3 reactions and 2 genes.
The model file names no subsystems; reactions are grouped by the subsystem or pathway that their identifiers have in BiGG, VMH, KEGG or MetaCyc, so a group may be only a fragment of its pathway.

1. Acetyl CoA C acyltransferase  decanoyl CoA, EC 2.3.1.16
   Acetyl-CoA + Decanoyl CoA ⇌ 3-Oxododecanoyl-CoA + CoA  (cytosol)
   Genes: WP_090828948.1

2. Acyl CoA dehydrogenase  2 methylbutnoyl CoA, EC 1.3.99.2
   O2 + 2 2-Methylbutanoyl-CoA → 2 H2O + 2 Trans-2-Methylbut-2-enoyl-CoA  (cytosol)
   Genes: WP_090829156.1

3. Acyl CoA dehydrogenase  decanoyl CoA, EC 1.1.1, 1.3.99.3
   NAD+ + Decanoyl CoA ⇌ Trans-Dec-2-enoyl-CoA + H+ + NADH  (cytosol)

Genes: WP_090828948.1, WP_090829156.1

Subsystem: Lipids